Organism: Pseudaminobacter soli (ex Li et al. 2025). Proteins placed by automatic annotation (unreviewed entries).

Sub-pathway: (S)-allantoin from urate
Step 3 of 3: 2-oxo-4-hydroxy-4-carboxy-5-ureidoimidazoline decarboxylase (EC 4.1.1.97). Genes: uraD (C7I85_23240, A0A2P7S3T0)
  5-hydroxy-2-oxo-4-ureido-2,5-dihydro-1H-imidazole-5-carboxylate + H(+) = (S)-allantoin + CO2 [RHEA:26301]

Not placed at a step:
Other members. Genes: C7I85_25815 (A0A2P7S0D4)

Pathway: urate degradation (purine metabolism) in Pseudaminobacter soli (ex Li et al. 2025).
